Aminobenzoate degradation - Streptomyces fagopyri
KEGG pathway sfy00627
Organism: Streptomyces fagopyri (Prokaryotes > Bacteria > Actinomycetota > Streptomyces)
Projected from a reference pathway through KEGG orthologs, so not all of it need apply to this organism.
Only part of this genome's gene assignments is listed here.
Class: Metabolism > Xenobiotics biodegradation and metabolism

[Reactions]
- Benzoyl phosphate => Benzoate. Benzoyl phosphate + H2O <=> Benzoate + Orthophosphate (R01421, EC 3.6.1.7). Catalysed by acylphosphatase: GFH48_12980.
- Phenol => 4-Hydroxybenzoate. 4-Hydroxybenzoate <=> Phenol + CO2 (R01238, EC 4.1.1.61). Catalysed by flavin prenyltransferase: GFH48_18060.
- Crotonoyl-CoA => (S)-3-Hydroxybutanoyl-CoA. (S)-3-Hydroxybutanoyl-CoA <=> Crotonoyl-CoA + H2O (R03026, EC 4.2.1.17). Catalysed by enoyl-CoA hydratase: GFH48_13675.
